Organism: Calamus simplicifolius
Source: MapMan bin assignment (PLAZA 5.0)

Genes assigned to this bin (5):
CALSI_Maker00009331, CALSI_Maker00044892, CALSI_Maker00038269, CALSI_Maker00019622, CALSI_Maker00018329

MapMan bin: Protein homeostasis > ubiquitin-proteasome system > ubiquitin-fold protein conjugation > ubiquitin conjugation (ubiquitylation) > ubiquitin receptor regulatory protein (DA1)
Identifier: 19.2.2.1.6
Parent bin: Protein homeostasis > ubiquitin-proteasome system > ubiquitin-fold protein conjugation > ubiquitin conjugation (ubiquitylation)
